(+)-secoisolariciresinol diglucoside biosynthesis

Organism: Glycine max
Source: SoyCyc table of 20230103 (computationally predicted pathway/genome database)

Reactions in order:
1. UDP-α-D-glucose + (+)-secoisolariciresinol => (+)-secoisolariciresinol monoglucoside + UDP + H+ (EC 2.4.1.-; RXN-15442)
   enzyme: (+)-secoisolariciresinol glucosyltransferase, encoded by Glyma.13G061500, Glyma.13G173900, Glyma.13G061600, Glyma.19G025100, Glyma.19G025200, Glyma.18G247100
2. UDP-α-D-glucose + (+)-secoisolariciresinol monoglucoside => (+)-secoisolariciresinol diglucoside + UDP + H+ (EC 2.4.1.-; RXN-15443)
   enzyme: (+)-secoisolariciresinol monoglucoside glucosyltransferase, encoded by Glyma.13G061500, Glyma.13G173900, Glyma.13G061600, Glyma.19G025100, Glyma.19G025200, Glyma.18G247100

Genes (6): Glyma.13G061500, Glyma.13G173900, Glyma.13G061600, Glyma.19G025100, Glyma.19G025200, Glyma.18G247100

Identifier: PWY-7487
Pathway class: Glycosylation; Lignan Biosynthesis
Linked pathways: (+)-secoisolariciresinol -> matairesinol biosynthesis
Expected taxonomic range: Magnoliopsida
Expected taxonomic range: Magnoliopsida
References: PMID 19779640, 20003621, 22568875, 17870138, 18248594, 1956133, 21443631, 16415215, 24429845, 12162547, 15949826, 20514607, 24678929

Summary (from the reference record of this pathway):
Secoisolariciresinol diglucoside is an lignan glucoside mainly found in flax (Linum usutatissimum) or more specifically in flax seeds [PMID 19779640]. This lignan diglucoside is associated with numerous health benefits for humans due to its influence on hormone balance, antioxidant activity and effects on the activity of certain enzymes involved in lipid and glucose metabolism [PMID 20003621]. It is also a precursor to diversified lignans, e.g. the phytoestrogen enterolactol [PMID 24429845]. Glucosylation represents one of the key modifications in the biosynthesis of secondary metabolites and is often catalyzed by UDP-glucose dependent glucosyltransferases (UGT's) [PMID 21443631] which belong to the family 1 of the superfamily of glycosyltransferases [PMID 16415215]. The genome of flax appears to host about 137 UGT's [PMID 22568875] but only comparably few have been characterized and their molecular function confirmed (see podophyllotoxin glucosides metabolism, [PMID 17870138]; sesaminol glucoside biosynthesis, [PMID 18248594, 19561332]). The (+)-secoisolariciresinol diglucoside differs from other lignan di-, and triglucosides, for instance (+)-sesaminol 2-O-β-D-gentiobioside and (+)-sesaminol 2-O-β-D-gentiotrioside (see sesaminol glucoside biosynthesis) in structure and biosynthetic genesis. Whereas the sesaminol di- and triglucoside originate from (+)-pinoresinol (see matairesinol biosynthesis) via (+)-sesamin (see sesamin biosynthesis), (+)-secoisolariciresinol diglucoside stems from the (-) enatiomer, i.e. (-)-pinoresinol of the matairesinol biosynthesis pathway. Lignans show a high diversity, their biosynthesis is often enantiomer-specific [PMID 15949826, 20514607] and even differ between the various organs of a plant [PMID 12162547]. The formation of (+)-secoisolariciresinol diglucoside is realized by the consecutive glucosylation via (+)-secoisolariciresinol monoglucoside which is catalyzed in flax by the (+)-secoisolariciresinol glucosyltransferase [PMID 24678929].
